Phenylalanine, tyrosine and tryptophan biosynthesis - Nocardioides sp. JS614
KEGG pathway nca00400
Organism: Nocardioides sp. JS614 (Prokaryotes > Bacteria > Actinomycetota > Nocardioides)
Projected from a reference pathway through KEGG orthologs, so not all of it need apply to this organism.
Class: Metabolism > Amino acid metabolism

Shikimate pathway, phosphoenolpyruvate + erythrose-4P => chorismate (module M00022, partly present):
1. Phosphoenolpyruvate + D-Erythrose 4-phosphate => 2-Dehydro-3-deoxy-D-arabino-heptonate 7-phosphate. Phosphoenolpyruvate + D-Erythrose 4-phosphate + H2O <=> 2-Dehydro-3-deoxy-D-arabino-heptonate 7-phosphate + Orthophosphate (R01826, EC 2.5.1.54). Catalysed by 3-deoxy-7-phosphoheptulonate synthase: Noca_3096; 3-deoxy-7-phosphoheptulonate synthase: Noca_3092.
2. 2-Dehydro-3-deoxy-D-arabino-heptonate 7-phosphate => 3-Dehydroquinate. 2-Dehydro-3-deoxy-D-arabino-heptonate 7-phosphate <=> 3-Dehydroquinate + Orthophosphate (R03083, EC 4.2.3.4). Catalysed by 3-dehydroquinate synthase: Noca_2414.
3. 3-Dehydroquinate <=> 3-Dehydroshikimate. 3-Dehydroquinate <=> 3-Dehydroshikimate + H2O (R03084, EC 4.2.1.10). Catalysed by 3-dehydroquinate dehydratase II: Noca_2415.
4. 3-Dehydroshikimate <=> Shikimate. Reaction R02413. No gene is listed for this step.
5. Shikimate => Shikimate 3-phosphate. ATP + Shikimate <=> ADP + Shikimate 3-phosphate (R02412, EC 2.7.1.71). Catalysed by shikimate kinase: Noca_2413.
6. Shikimate 3-phosphate <=> 5-O-(1-Carboxyvinyl)-3-phosphoshikimate. Phosphoenolpyruvate + Shikimate 3-phosphate <=> Orthophosphate + 5-O-(1-Carboxyvinyl)-3-phosphoshikimate (R03460, EC 2.5.1.19). Catalysed by 3-phosphoshikimate 1-carboxyvinyltransferase: Noca_1700.
7. 5-O-(1-Carboxyvinyl)-3-phosphoshikimate => Chorismate. 5-O-(1-Carboxyvinyl)-3-phosphoshikimate <=> Chorismate + Orthophosphate (R01714, EC 4.2.3.5). Catalysed by chorismate synthase: Noca_2412.

Tryptophan biosynthesis, chorismate => tryptophan (module M00023, partly present):
1. Chorismate => Anthranilate. Chorismate + Ammonia <=> Anthranilate + Pyruvate + H2O (R00985, EC 4.1.3.27). Catalysed by anthranilate synthase component II: Noca_4528. Alternatively: Chorismate + L-Glutamine <=> Anthranilate + Pyruvate + L-Glutamate (R00986, EC 4.1.3.27). Catalysed by anthranilate synthase component II: Noca_4528.
2. Anthranilate <=> N-(5-Phospho-D-ribosyl)anthranilate. N-(5-Phospho-D-ribosyl)anthranilate + Diphosphate <=> Anthranilate + 5-Phospho-alpha-D-ribose 1-diphosphate (R01073, EC 2.4.2.18). Catalysed by anthranilate phosphoribosyltransferase: Noca_3131.
3. N-(5-Phospho-D-ribosyl)anthranilate <=> 1-(2-Carboxyphenylamino)-1-deoxy-D-ribulose 5-phosphate (R03509, EC 5.3.1.24). Catalysed by phosphoribosyl isomerase A: Noca_3040.
4. 1-(2-Carboxyphenylamino)-1-deoxy-D-ribulose 5-phosphate <=> Indoleglycerol phosphate. 1-(2-Carboxyphenylamino)-1-deoxy-D-ribulose 5-phosphate <=> Indoleglycerol phosphate + CO2 + H2O (R03508, EC 4.1.1.48). Catalysed by indole-3-glycerol phosphate synthase: Noca_3027.
5. Indoleglycerol phosphate <=> L-Tryptophan. L-Serine + Indoleglycerol phosphate <=> L-Tryptophan + D-Glyceraldehyde 3-phosphate + H2O (R02722, EC 4.2.1.20). Catalysed by tryptophan synthase alpha chain: Noca_3025; tryptophan synthase beta chain: Noca_3026; tryptophan synthase beta chain: Noca_3949.

Phenylalanine biosynthesis, chorismate => phenylpyruvate => phenylalanine (module M00024, partly present):
1. Chorismate <=> Prephenate (R01715, EC 5.4.99.5). Catalysed by chorismate mutase: Noca_2499.
2. Prephenate => Phenylpyruvate. Prephenate <=> Phenylpyruvate + H2O + CO2 (R01373, EC 4.2.1.51). Catalysed by prephenate dehydratase: Noca_0170.
3. Phenylpyruvate <=> L-Phenylalanine. L-Phenylalanine + 2-Oxoglutarate <=> Phenylpyruvate + L-Glutamate (R00694, EC 2.6.1.9). Catalysed by histidinol-phosphate aminotransferase: Noca_3044, Noca_4514.

Tyrosine biosynthesis, chorismate => HPP => tyrosine (module M00025, partly present):
1. Chorismate <=> Prephenate. Reaction R01715 (Noca_2499), as in step 1 of module M00024.
2. Prephenate <=> 3-(4-Hydroxyphenyl)pyruvate. Prephenate + NAD+ <=> 3-(4-Hydroxyphenyl)pyruvate + CO2 + NADH + H+ (R01728, EC 1.3.1.12). Catalysed by prephenate dehydrogenase: Noca_2500.
3. 3-(4-Hydroxyphenyl)pyruvate <=> L-Tyrosine. L-Tyrosine + 2-Oxoglutarate <=> 3-(4-Hydroxyphenyl)pyruvate + L-Glutamate (R00734, EC 2.6.1.9). Catalysed by histidinol-phosphate aminotransferase: Noca_3044, Noca_4514.

Further reactions:
L-Arogenate => L-Phenylalanine. L-Arogenate <=> L-Phenylalanine + H2O + CO2 (R00691, EC 4.2.1.51). Catalysed by prephenate dehydratase: Noca_0170.
Indoleglycerol phosphate <=> Indole. Indoleglycerol phosphate <=> Indole + D-Glyceraldehyde 3-phosphate (R02340, EC 4.2.1.20). Catalysed by tryptophan synthase alpha chain: Noca_3025; tryptophan synthase beta chain: Noca_3026; tryptophan synthase beta chain: Noca_3949.
Indole => L-Tryptophan. L-Serine + Indole <=> L-Tryptophan + H2O (R00674, EC 4.2.1.20). Catalysed by tryptophan synthase alpha chain: Noca_3025; tryptophan synthase beta chain: Noca_3026; tryptophan synthase beta chain: Noca_3949.
